One subsystem of AGORA2 Nosocomiicoccus massiliensis NP2, a genome-scale metabolic model of Nosocomiicoccus massiliensis NP2, version 2.01: 5 reactions and 4 genes.
Reactions are grouped by the subsystem they have in other AGORA2 strains.

1. Alanine dehydrogenase (EC 1.4.1.1)
   L-alanine + H2O + NAD+ ⇌ H+ + NADH + Ammonium + Pyruvate  (cytoplasm)
   Genes: TJ68_RS03340

2. Alanine Racemase, EC 5.1.1.1
   L-alanine ⇌ D-alanine  (cytoplasm)
   Genes: TJ68_RS01120

3. D-alanine--D-alanine ligase (EC 6.3.2.4)
   2 D-alanine + ATP → ADP + D-Alanyl-D-alanine + H+ + phosphate  (cytoplasm)

4. L-aspartase, EC 4.3.1.1
   L-aspartate → Fumarate + Ammonium  (cytoplasm)
   Genes: TJ68_RS02760

5. Aspartate Transaminase, EC 2.6.1.1
   2-Oxoglutarate + L-aspartate ⇌ L-glutamate + Oxaloacetate  (cytoplasm)
   Genes: TJ68_RS00320

Subsystem: Alanine and aspartate metabolism